pyruvate fermentation to isobutanol (engineered) in Fucus serratus
Subsystem of 16bestgem Fucus serratus MALE, a genome-scale metabolic model of Fucus serratus. It holds 3 reactions and 8 genes.

reaction | equation | compartment | EC | gene rule | PMID
(S)-2-acetolactate pyruvate-lyase (carboxylating) | H+ + 2 pyruvate => (S)-2-acetolactate + CO2 | cytosol | - | (F_serratus_M_contig2056_6266_1) or (F_serratus_M_contig29_9281_1 and F_serratus_M_contig2275_7117_1) or (F_serratus_M_contig6975_18079_1 and F_serratus_M_contig5_14792_1) | -
(R)-2,3-Dihydroxy-3-methylbutanoate:NADP+ oxidoreductase (isomerizing) | (S)-2-acetolactate + NADPH + H+ => (2R)-2,3-dihydroxy-3-methylbutanoate + NADP+ | cytosol | - | (F_serratus_M_contig1045_463_1) or (F_serratus_M_contig567_16005_1) | -
(R)-2,3-Dihydroxy-3-methylbutanoate hydro-lyase | (2R)-2,3-dihydroxy-3-methylbutanoate => 3-methyl-2-oxobutanoate + H2O | cytosol | - | F_serratus_M_contig192_5529_1 | -

Genes: F_serratus_M_contig1045_463_1, F_serratus_M_contig567_16005_1, F_serratus_M_contig2056_6266_1, F_serratus_M_contig29_9281_1, F_serratus_M_contig2275_7117_1, F_serratus_M_contig6975_18079_1, F_serratus_M_contig5_14792_1, F_serratus_M_contig192_5529_1